Non-phosphorylated Entner-Doudoroff pathway in Gloeomargaritales cyanobacterium VI4D9

Genome GCA_022206215.1 (Cyanobacteriota); 1 of 11 orthologous groups present.

- GntF, Gluconate kinase (COG1070; EC 2.7.1.12): LQF76_15040 (WAS05303.1, 417 aa)
  D-gluconate + ATP = 6-phospho-D-gluconate + ADP + H(+)
Not found in this genome: Gdh (COG1063), Gld (COG2303), Gnl (COG3386), GntK (COG3265), Gad (COG4948), CutA (COG1529), CutB (COG1319), CutC (COG2080), GckA (COG2379), GarK (COG1929)
